# Nucleotide excision repair - Metallosphaera tengchongensis
KEGG pathway mten03420
Organism: Metallosphaera tengchongensis (Prokaryotes > Archaea > Thermoproteota > Metallosphaera)
The steps and any description are KEGG's general ones. This genome's genes are matched to them by orthology.
Class: Genetic Information Processing > Replication and repair

Genes
- GWK48_02785: ATP-dependent DNA helicase [K10844; EC 5.6.2.3]
- GWK48_05565: multidrug MFS transporter [K10848; EC 3.1.-.-]
- GWK48_02620: DNA polymerase sliding clamp [K04802]
- pcn (GWK48_04880): proliferating cell nuclear antigen (pcna) [K04802]
- GWK48_04930: DNA polymerase sliding clamp [K04802]
- GWK48_06015: ATP-dependent DNA ligase [K10747; EC 6.5.1.1, 6.5.1.6, 6.5.1.7]
